Ligases: forming carbon-nitrogen bonds (EC 6.3) in the metabolic network rhea_LEIIN of Leishmania infantum

- adenylosuccinate synthase: IMP + GTP + L-aspartate + 2 H(+) <=> GDP + N6-(1,2-Dicarboxyethyl)-AMP + phosphate [generic compartment 1]. Genes: LinJ13.1120. EC 6.3.4.4
